Myo-inositol biosynthesis in Perkinsus chesapeaki

Class: Polyol metabolism. Proteins placed by automatic annotation (unreviewed entries).

Sub-pathway: myo-inositol from D-glucose 6-phosphate
Step 1 of 2: inositol-3-phosphate synthase (EC 5.5.1.4). Genes: FOL47_006815 (A0A7J6MWP4)
  D-glucose 6-phosphate = 1D-myo-inositol 3-phosphate [RHEA:10716]
Step 2 of 2: inositol-phosphate phosphatase (EC 3.1.3.25). Genes: IMPA1 (FOL47_001162, A0A7J6MKA6)
  a myo-inositol phosphate + H2O = myo-inositol + phosphate [RHEA:24056]
